Organism: Pseudoflavonifractor capillosus ATCC 29799. Proteins placed by automatic annotation (unreviewed entries).

Sub-pathway: acetyl-CoA from acetate
Step 1 of 2: acetate kinase (EC 2.7.2.1). Genes: ackA (BACCAP_02105, A6NV70)
  acetate + ATP = acetyl phosphate + ADP [RHEA:11352]

Pathway: acetyl-CoA biosynthesis (metabolic intermediate biosynthesis) in Pseudoflavonifractor capillosus ATCC 29799.
